Molybdopterin biosynthesis in Spongiactinospora gelatinilytica

Class: Cofactor biosynthesis. Proteins placed by automatic annotation (unreviewed entries).

Member: molybdopterin molybdotransferase (EC 2.10.1.1). Genes: C1I98_16360 (A0A2W2G4T4)
  adenylyl-molybdopterin + molybdate = Mo-molybdopterin + AMP + H(+) [RHEA:35047]
Member: GTP 3',8-cyclase (EC 4.1.99.22). Genes: moaA (C1I98_24735, A0A2W2HGE4)
  GTP + AH2 + S-adenosyl-L-methionine = (8S)-3',8-cyclo-7,8-dihydroguanosine 5'-triphosphate + 5'-deoxyadenosine + L-methionine + A + H(+) [RHEA:49576]
Member: cyclic pyranopterin monophosphate synthase (EC 4.6.1.17). Genes: moaC (C1I98_16365, A0A2W2HFB2)
  (8S)-3',8-cyclo-7,8-dihydroguanosine 5'-triphosphate = cyclic pyranopterin phosphate + diphosphate [RHEA:49580]
Other members. Genes: C1I98_16370 (A0A2W2H5Y6)
